Cyanoamino acid metabolism - Aminipila butyrica
KEGG pathway abut00460
Organism: Aminipila butyrica (Prokaryotes > Bacteria > Clostridia > Aminipila)
Derived from the reference map by orthology, which does not show that the pathway is active here.
Class: Metabolism > Metabolism of other amino acids

Reactions:
  L-Aspartate => L-Asparagine. ATP + L-Aspartate + Ammonia <=> AMP + Diphosphate + L-Asparagine (R00483, EC 6.3.1.1). Catalysed by aspartate--ammonia ligase: Ami103574_06555.
  L-Asparagine => L-Aspartate. L-Asparagine + H2O <=> L-Aspartate + Ammonia (R00485, EC 3.5.1.1). Catalysed by L-asparaginase: ansA (Ami103574_13640).
